L-phenylalanine biosynthesis II in Globisporangium ultimum
Subsystem of 16bestgem Pythium ultimum, a genome-scale metabolic model of Globisporangium ultimum. It holds 4 reactions and 3 genes.

1. L-Arogenate hydro-lyase (decarboxylating)
   H+ + L-arogenate -> CO2 + H2O + L-phenylalanine  (cytosol)
   Genes: (PYU1_T013734) or (PYU1_T003668)

2. Chorismate pyruvatemutase
   chorismate <-> prephenate  (cytosol)
   Genes: PYU1_T013691

3. L-Aspartate:2-oxoglutarate aminotransferase
   L-arogenate + oxaloacetate <-> prephenate + L-aspartate  (cytosol)
   Genes: PYU1_T013734

4. L-arogenate:2-oxoglutarate aminotransferase
   L-arogenate + 2-oxoglutarate <-> prephenate + L-glutamate  (cytosol)
   Genes: PYU1_T013734